Pathway: Neuroactive ligand signaling - Amyelois transitella (navel orangeworm)
KEGG pathway atra04082
Organism: Amyelois transitella (navel orangeworm) (Eukaryotes > Animals > Insects > Lepidoptera)
Genes are placed on KEGG's reference pathway by orthology. The organism may not use every step.
Only part of this genome's gene assignments is listed here.
Class: Environmental Information Processing > Signaling molecules and interaction

Interactions and regulation (reference wiring, genes placed by orthology):
L-Glutamate is linked to Nmdar1/Nmdar2/106132923 [GRIN3A], 106133852 [GRIA3] and Eaat2 (relation type not given).
Calcium cation/Sodium cation is linked to Nmdar1/Nmdar2/106132923 [GRIN3A] (relation type not given).
Sodium cation is linked to 106133852 [GRIA3] (relation type not given).
Galphas activates rut group (rut, Adcy2, Ac3, Ac13E, 106142307 [ADCY5], 106139315 [ADCY8]).
rut group is linked to 106131119 [PKA] via 3',5'-Cyclic AMP.
Gbeta5 group (Gbeta5, Galphao, Gbeta13F, Ggamma1, Ggamma30A) inhibits rut group.
L-Adrenaline/L-Noradrenaline is linked to 106135855 [SLC6A2] (relation type not given).
L-Adrenaline/L-Noradrenaline is linked to Vmat (relation type not given).
L-Glutamate is linked to VGlut (relation type not given).
Histamine is linked to Vmat (relation type not given).
4-Aminobutanoate is linked to 106131044 [GABRA] and Gat (relation type not given).
Glycine is linked to pHCl-1 (relation type not given).
Cl- is linked to pHCl-1 (relation type not given).
Adenosine is linked to AdoR (relation type not given).
AdoR activates Gbeta5 group.
ace1/106137363 [ACHE] is linked to ChAT via Choline.
ChAT is linked to VAChT via Acetylcholine.
Dopamine is linked to Dopr1 and DAT (relation type not given).
Dopr1 activates Galphaq.
Galphas activates 106142307 [ADCY5].
106142307 [ADCY5] is linked to 106131119 [PKA] via 3',5'-Cyclic AMP.
Gbeta5 group inhibits 106142307 [ADCY5].
Dopamine is linked to Vmat (relation type not given).
Serotonin is linked to 5-HT2A, 106130735 [HTR7], Ser-4/106132885 [HTR1] and Sert (relation type not given).
Ser-4/106132885 [HTR1] activates Gbeta5 group.
106130735 [HTR7] activates Galphas.
5-HT2A activates Galphaq.
NGR-A34 activates Galphaq.
NGR-A33/NGR-A24 activates Galphaq.
Serotonin is linked to Vmat (relation type not given).

Genes:
ChAT (106134789): choline O-acetyltransferase [K00623; EC 2.3.1.6]
106137363: juvenile hormone esterase [K01049; EC 3.1.1.7]
ace1 (106139314): acetylcholinesterase-like [K01049; EC 3.1.1.7]
Pkc53E (106132886): classical protein kinase C alpha type [K02677; EC 2.7.11.13]
Dopr1 (106130703): dopamine receptor D1 [K04144]
Ser-4 (106131809): 5-hydroxytryptamine receptor [K04153]
106132885: 5-hydroxytryptamine receptor [K04153]
5-HT2A (106140700): alpha-1D adrenergic receptor [K04157]
106130735: 5-hydroxytryptamine receptor 7 [K04163]
NGR-A34 (106134278): tachykinin receptor 2 [K04223]
NGR-A33 (106137658): tachykinin-like peptides receptor 86C [K04224]
NGR-A24 (106142910): tachykinin-like peptides receptor 99D isoform X3 [K04224]
AdoR (106138894): adenosine receptor A2a [K04266]
106131119: cAMP-dependent protein kinase catalytic subunit alpha-like [K04345; EC 2.7.11.11]
Galphao (106132688): guanine nucleotide-binding protein G(o) subunit alpha [K04534]
Gbeta13F (106139632): guanine nucleotide-binding protein G(I)/G(S)/G(T) subunit beta-1 [K04536]
Gbeta5 (106139161): guanine nucleotide-binding protein subunit beta-5 [K04539]
Ggamma1 (106135810): guanine nucleotide-binding protein G(I)/G(S)/G(O) subunit gamma-7 [K04543]
Ggamma30A (106142158): guanine nucleotide-binding protein G(I)/G(S)/G(O) subunit gamma-13 [K04547]
Galphas (106135937): guanine nucleotide-binding protein G(s) subunit alpha [K04632]
Galphaq (106134728): guanine nucleotide-binding protein G(q) subunit alpha [K04634]
Gat (106142752): solute carrier family 6 (neurotransmitter transporter, GABA) member 1 [K05034]
106135855: solute carrier family 6 (neurotransmitter transporter, noradrenalin) member 2 [K05035]
DAT (106138102): solute carrier family 6 (neurotransmitter transporter, dopamine) member 3 [K05036]
Sert (106138017): solute carrier family 6 (neurotransmitter transporter, serotonin) member 4 [K05037]
106131044: gamma-aminobutyric acid receptor subunit alpha [K05175]
pHCl-1 (106134759): glycine receptor alpha-3 [K05195]
106133852: glutamate receptor 3 [K05199]
Nmdar1 (106131526): glutamate receptor ionotropic, NMDA 1 [K05208]
Nmdar2 (106135125): glutamate receptor ionotropic, NMDA 2B [K05210]
106132923: glutamate receptor ionotropic, NMDA 3A [K05213]
106138751: agouti related protein [K05231]
Eaat2 (106132291): solute carrier family 1 (glial high affinity glutamate transporter), member 2 [K05613]
rut (106139091): adenylate cyclase 1 [K08041; EC 4.6.1.1]
Adcy2 (106133297): adenylate cyclase 2 [K08042; EC 4.6.1.1]
Ac3 (106143008): adenylate cyclase 3 [K08043; EC 4.6.1.1]
106142307: adenylate cyclase 5 [K08045; EC 4.6.1.1]
106139315: adenylate cyclase 8 [K08048; EC 4.6.1.1]
Ac13E (106131314): adenylate cyclase 9 [K08049; EC 4.6.1.1]
Vmat (106138955): MFS transporter, DHA1 family, solute carrier family 18 (vesicular amine transporter), member A1/2 [K08155]
VGlut (106141162): MFS transporter, ACS family, solute carrier family 17 (sodium-dependent inorganic phosphate cotransporter), member 6/7/8 [K12302]
ChT (106134808): solute carrier family 5 (high affinity choline transporter), member 7 [K14387]
VAChT (106134812): MFS transporter, DHA1 family, solute carrier family 18 (vesicular acetylcholine transporter), member A3 [K14636]
